Organism: Chlorocebus sabaeus
Source: Rat Genome Database Pathway Ontology annotations
Evidence codes: ISO sequence orthology

Genes annotated directly: ISO from SMPDB (4):
DBH, DDC, PNMT, TH

Pathway: aromatic L-amino acid decarboxylase deficiency pathway
An autosomal recessive condition resulting from alterations in neurotransmitter metabolism and due to defects in the AADC gene.
Identifier: PW:0002324
Synonyms: aromatic amino acid decarboxylase deficiency pathway
Parent terms: is a inborn error of amino acid metabolism pathway
